# Acarbose and validamycin biosynthesis - Allobosea vestrisii
KEGG pathway bves00525
Organism: Allobosea vestrisii (Prokaryotes > Bacteria > Alphaproteobacteria > Allobosea)
Projected from a reference pathway through KEGG orthologs, so not all of it need apply to this organism.
Class: Metabolism > Biosynthesis of other secondary metabolites

Reactions
  D-Glucose 1-phosphate => dTDP-glucose. dTTP + D-Glucose 1-phosphate <=> Diphosphate + dTDP-glucose (R02328, EC 2.7.7.24). Catalysed by glucose-1-phosphate thymidylyltransferase: rfbA (QO058_07725).
  dTDP-glucose => dTDP-4-oxo-6-deoxy-D-glucose. dTDP-glucose <=> dTDP-4-oxo-6-deoxy-D-glucose + H2O (R06513, EC 4.2.1.46). Catalysed by dTDP-glucose 4,6-dehydratase: rfbB (QO058_17885).
